Protein homeostasis > ubiquitin-proteasome system
Brachypodium distachyon, MapMan bin assignment (PLAZA 5.0)

Identifier: 19.2
Parent bin: Protein homeostasis
Child terms with annotated genes: Protein homeostasis > ubiquitin-proteasome system > N-degron pathways (31); Protein homeostasis > ubiquitin-proteasome system > ubiquitin-fold protein conjugation (449); Protein homeostasis > ubiquitin-proteasome system > ubiquitin-fold protein deconjugation (74); Protein homeostasis > ubiquitin-proteasome system > membrane-associated protein degradation (37); Protein homeostasis > ubiquitin-proteasome system > 26S proteasome (57)

Protein homeostasis > ubiquitin-proteasome system > N-degron pathways (31):
LOC100828210, LOC100827158, LOC100842232, LOC100833735, LOC100833268, LOC100843959, LOC106865782, LOC100834160, LOC100834309, LOC100827965, LOC100833331, LOC100831984, LOC100845375, LOC100827010, LOC100827964, LOC100834226, Bradi1g13412, LOC104583659, LOC100840665, LOC100821138, LOC100835107, LOC100841030, LOC104582791, LOC100830732, LOC100842016,
LOC100845817, LOC100830778, LOC100827044, LOC100841058, LOC100845410, LOC100845629

Protein homeostasis > ubiquitin-proteasome system > ubiquitin-fold protein conjugation (449):
LOC100831812, LOC100835496, LOC100843451, LOC100839085, LOC100842317, LOC100822780, LOC100831939, LOC100833841, LOC100832937, LOC100839394, LOC100835914, LOC100825348, LOC100822438, LOC100841715, LOC100841406, LOC104583063, LOC106865449, LOC112269337, LOC100825265, LOC100825149, LOC100835023, LOC100837173, LOC100845459, LOC100837314, LOC100820967,
LOC100830783, LOC104582520, LOC100836661, LOC100831055, LOC100836710, LOC100826388, LOC100822725, LOC100833943, LOC100843956, LOC100840731, LOC100826371, LOC100830364, LOC100845092, LOC100825528, LOC104583516, LOC100823610, LOC100846799, LOC100826012, LOC100837259, LOC100836609, LOC104583986, LOC100838251, LOC100840225, Bradi2g01764, Bradi1g57260,
LOC100830436, LOC100834765, LOC100833356, LOC100841356, LOC100824498, LOC100840196, LOC100833247, LOC100826319, LOC100821454, LOC100829517, LOC100835758, LOC100824267, LOC100832769, LOC100839731, LOC100820853, LOC104583784, LOC100823108, LOC100835332, Bradi3g27381, LOC104582674, LOC106865736, LOC100839563, LOC100821420, LOC100827991, Bradi4g33533,
LOC104582172, LOC100834974, LOC100843433, LOC100845910, LOC100841631, LOC104583171, LOC100838283, LOC100845884, LOC100824333, LOC100840506, LOC100828421, LOC100831984, Bradi2g01706, LOC100832554, LOC100845410, LOC100837201, LOC100828532, LOC100837627, LOC100843600, LOC100822870, LOC100823128, LOC100842401, LOC100828138, LOC100824004, LOC100842883,
LOC100844781, LOC100835540, Bradi1g14391, LOC100840763, LOC100839541, LOC100821657, LOC100826136, LOC100838067, LOC100845615, LOC100846193, LOC100827652, LOC100829245, LOC100820980, Bradi4g31046, LOC100825125, LOC100835376, LOC104585556, LOC100836832, LOC100844808, LOC100826874, LOC100844205, LOC100826661, LOC100834237, LOC100827594, LOC100830993,
LOC100824472, Bradi1g23836, LOC104582167, LOC100826055, LOC100823656, LOC100827010, LOC100824020, LOC100845485, LOC100830193, LOC100836464, Bradi1g69201, LOC100823971, LOC100840365, LOC100831915, LOC100842312, LOC100842016, LOC100829374, LOC100826072, LOC100826894, LOC100829493, LOC100843614, LOC100826898, LOC100834849, LOC100836664, LOC100821138,
LOC100836357, LOC100845906, LOC100842550, LOC100833784, LOC100828493, Bradi3g37440, LOC100834834, LOC100835994, LOC100836838, LOC100836537, LOC100834287, LOC100825986, LOC100832737, LOC100822975, LOC100820845, LOC100829821, LOC100835363, LOC100845248, LOC100842182, LOC100825838, LOC100839829, LOC100835811, LOC100842505, LOC100836409, LOC100830199,
LOC100840000, Bradi3g58341, LOC100829650, LOC100839644, LOC100839944, LOC100824973, LOC100845004, LOC100837445, LOC100838858, LOC100845548, LOC100823078, LOC100825939, LOC100832438, Bradi1g02853, LOC100827383, LOC100846518, LOC100826569, LOC100833057, LOC100841321, LOC100841930, LOC100825734, LOC100824161, LOC100824841, LOC100841221, LOC100832041,
LOC100834579, LOC100845935, LOC100826283, LOC100842127, LOC100840726, LOC100844571, LOC100842849, LOC100825276, LOC100845609, LOC100840089, LOC100823045, LOC100838832, LOC100840750, LOC100837925, LOC100826636, LOC100832002, LOC100835684, LOC100838491, LOC100826048, LOC100830837, LOC100830917, LOC100824582, LOC100822312, LOC100837126, LOC100835844,
Bradi3g15350, LOC100824389, LOC100828380, LOC100835792, Bradi1g23851, LOC100833975, LOC100823460, LOC100831260, LOC100834239, LOC100833107, LOC100839069, LOC100844121, LOC100826348, LOC100822426, LOC100833131, LOC100827553, LOC100842868, LOC100842389, LOC100822905, Bradi5g23651, LOC100826690, Bradi1g14425, LOC100831088, LOC100824619, LOC100827066,
LOC100830010, LOC100829575, LOC100846291, LOC100828328, LOC104583659, LOC100838570, LOC100822557, LOC100839213, LOC100829264, LOC100825978, LOC100845730, LOC100838161, LOC100821597, LOC100825919, Bradi2g19204, LOC100822124, LOC100823283, LOC100846537, LOC100830458, LOC100838110, LOC100833092, LOC104581253, LOC100831702, LOC100829882, LOC100832674,
LOC100836835, LOC100844675, LOC100843377, LOC100845469, Bradi2g57817, LOC100827774, LOC100843482, LOC100840487, LOC100836874, LOC100824577, LOC100844319, LOC100840368, LOC100840933, LOC100825586, LOC100838731, LOC100842859, LOC100830874, LOC100836924, LOC100820988, LOC100839573, LOC100821602, LOC100822627, LOC100834478, LOC104584644, LOC100837207,
LOC100822479, LOC100826612, LOC100827302, LOC100821446, LOC100842685, LOC100825148, LOC100821130, Bradi1g05325, LOC100830087, LOC100833541, LOC100834851, LOC100843833, LOC100825496, LOC100840862, LOC100823533, LOC100842938, LOC100821498, LOC100837256, LOC100830848, LOC100825090, LOC100828985, LOC100845367, LOC100839220, LOC100830049, LOC100822224,
LOC100844632, LOC100845110, LOC100841754, LOC100838500, LOC100832893, LOC100838366, LOC100838430, LOC100831396, LOC100821907, LOC100825673, LOC100836221, LOC100828310, LOC100831524, LOC100835307, LOC100843641, LOC100831205, LOC100831529, LOC100829815, LOC100844273, LOC112269829, LOC100846708, LOC100829926, LOC100838331, LOC100830039, LOC100837317,
LOC100825911, LOC100844544, LOC100831661, LOC100824688, LOC100821106, LOC100842318, LOC100844304, LOC100839054, LOC100837689, LOC100840508, Bradi1g32460, LOC100845428, LOC100831887, LOC100834318, LOC100833037, LOC100824705, LOC100832168, LOC100845743, LOC100831636, LOC100838670, LOC100846241, LOC100830526, LOC100845930, LOC104584038, LOC106865399,
LOC100841173, LOC100839549, LOC100828777, LOC100838458, LOC100840624, LOC100834830, LOC100837287, LOC100825770, LOC100826701, LOC100837351, LOC100844054, Bradi1g11410, LOC100821163, LOC100827242, LOC100825860, Bradi2g17592, LOC100821244, LOC100842055, LOC100827481, LOC100837191, LOC100825455, LOC100829291, LOC100841708, LOC100824975, Bradi1g02880,
LOC106865986, LOC100841313, LOC100842080, LOC100833537, LOC100837800, LOC100824990, LOC100826905, LOC100828628, LOC100845400, LOC100827580, LOC100846669, LOC104581673, LOC100841837, LOC100823864, LOC100822098, LOC100829060, LOC100841533, LOC100842792, LOC100830630, Bradi4g30413, LOC100845701, LOC100835412, LOC100822859, Bradi1g65325, LOC100831829,
LOC100842795, LOC100827708, Bradi3g17252, LOC100841886, LOC100824716, LOC100838070, LOC100828709, LOC100831868, LOC100834149, LOC100836666, LOC100841748, LOC100823902, LOC100837999, LOC100826252, LOC100830231, LOC100842139, Bradi2g06886, Bradi2g48657, LOC100827574, LOC100822830, LOC100834327, LOC100835299, LOC100826375, LOC100823589

Protein homeostasis > ubiquitin-proteasome system > ubiquitin-fold protein deconjugation (74):
- Bradi1g37635
- Bradi1g37641
- Bradi3g28531
- LOC100821010 (ubiquitin carboxyl-terminal hydrolase 2)
- LOC100823399 (ubiquitin carboxyl-terminal hydrolase 5)
- LOC100823428 (OTU domain-containing protein 5-B)
- LOC100823751 (uncharacterized LOC100823751)
- LOC100823958 (ubiquitin carboxyl-terminal hydrolase 24)
- LOC100824022 (COP9 signalosome complex subunit 1)
- LOC100824993 (ubiquitin carboxyl-terminal hydrolase 6)
- LOC100825058 (COP9 signalosome complex subunit 8)
- LOC100826182 (OTU domain-containing protein 6B)
- LOC100826253 (ubiquitin carboxyl-terminal hydrolase 23)
- LOC100826635 (ubiquitin carboxyl-terminal hydrolase 23)
- LOC100826818 (ubiquitin carboxyl-terminal hydrolase 27)
- LOC100827296 (ubiquitin thioesterase OTU1)
- LOC100827430 (ubiquitin-like-specific protease 1D)
- LOC100828634 (ubiquitin carboxyl-terminal hydrolase 8)
- LOC100829656 (ubiquitin carboxyl-terminal hydrolase 3)
- LOC100829908 (probable ubiquitin-like-specific protease 2A)
- LOC100831130 (OTU domain-containing protein DDB_G0284757)
- LOC100831337 (ubiquitin-like-specific protease ESD4)
- LOC100831891 (ubiquitin carboxyl-terminal hydrolase 12)
- LOC100831999 (ubiquitin carboxyl-terminal hydrolase 22)
- LOC100832053 (uncharacterized LOC100832053)
- LOC100832348 (ubiquitin carboxyl-terminal hydrolase 1)
- LOC100832490 (ubiquitin carboxyl-terminal hydrolase 12)
- LOC100832973 (ubiquitin carboxyl-terminal hydrolase 1)
- LOC100833552 (OTU domain-containing protein DDB_G0284757)
- LOC100833641 (ubiquitin-like-specific protease 1D)
- LOC100834129 (ubiquitin carboxyl-terminal hydrolase 12)
- LOC100834438 (COP9 signalosome complex subunit 4)
- LOC100834637 (ubiquitin carboxyl-terminal hydrolase 2)
- LOC100834738 (ubiquitin carboxyl-terminal hydrolase 17)
- LOC100835030 (ubiquitin carboxyl-terminal hydrolase 9)
- LOC100835946 (OTU domain-containing protein 5-A)
- LOC100836366 (COP9 signalosome complex subunit 6a)
- LOC100836368 (uncharacterized LOC100836368)
- LOC100836634 (COP9 signalosome complex subunit 2)
- LOC100837324 (putative ubiquitin-like-specific protease 1B)
- LOC100837801 (COP9 signalosome complex subunit 1)
- LOC100838043 (probable Ufm1-specific protease)
- LOC100838119 (ubiquitin carboxyl-terminal hydrolase 8)
- LOC100838227 (probable ubiquitin-like-specific protease 2A)
- LOC100838441 (OTU domain-containing protein 3)
- LOC100838522 (probable ubiquitin-like-specific protease 2B)
- LOC100839638 (OTU domain-containing protein DDB_G0284757)
- LOC100839657 (ubiquitin carboxyl-terminal hydrolase 4)
- LOC100839956 (ubiquitin carboxyl-terminal hydrolase 2)
- LOC100840139 (ubiquitin carboxyl-terminal hydrolase 19)
- LOC100840439 (OTU domain-containing protein DDB_G0284757)
- LOC100841145 (COP9 signalosome complex subunit 3)
- LOC100841273 (uncharacterized LOC100841273)
- LOC100841802 (COP9 signalosome complex subunit 5a)
- LOC100841955 (ubiquitin carboxyl-terminal hydrolase 15)
- LOC100842155 (desumoylating isopeptidase 1)
- LOC100842178 (ubiquitin carboxyl-terminal hydrolase 26)
- LOC100842241 (ubiquitin carboxyl-terminal hydrolase 2)
- LOC100842374 (putative ubiquitin-like-specific protease 1B)
- LOC100843454 (ubiquitin-like-specific protease 1D)
- LOC100843772 (ubiquitin carboxyl-terminal hydrolase 13)
- LOC100843984 (ubiquitin thioesterase otubain-like)
- LOC100844074 (ubiquitin carboxyl-terminal hydrolase 3)
- LOC100844305 (OTU domain-containing protein At3g57810)
- LOC100844852 (COP9 signalosome complex subunit 7)
- LOC100845275 (U-box domain-containing protein 45)
- LOC100845748 (OTU domain-containing protein DDB_G0284757)
- LOC100846465 (ubiquitin carboxyl-terminal hydrolase 19)
- LOC100846646 (ubiquitin carboxyl-terminal hydrolase 3)
- LOC100846939 (OTU domain-containing protein At3g57810)
- LOC104583789 (ubiquitin carboxyl-terminal hydrolase 4)
- LOC104584815 (NEDD8-specific protease 1)
- LOC112268681 (probable sentrin-specific protease 8)
- LOC112268940 (probable ubiquitin-like-specific protease 2A)

Protein homeostasis > ubiquitin-proteasome system > membrane-associated protein degradation (37):
LOC100846690, LOC100823150, LOC100843654, LOC112271456, LOC100821720, LOC100842315, LOC100821547, LOC100825650, LOC100827538, LOC100825963, LOC100827840, LOC100823267, LOC104583017, Bradi1g75570, LOC100835231, LOC100840726, LOC100843046, LOC100830741, LOC100830156, LOC100834672, LOC100843494, LOC100835343, LOC100844705, LOC100828357, LOC100839974,
LOC100835300, LOC100841313, LOC100835811, LOC100821246, LOC100838340, LOC100838229, LOC100823797, LOC100841813, LOC100838271, LOC100831846, LOC100833774, LOC100836739

Protein homeostasis > ubiquitin-proteasome system > 26S proteasome (57):
- Bradi2g48800
- LOC100821673 (26S proteasome regulatory subunit 10B homolog A)
- LOC100822862 (proteasome subunit beta type-3)
- LOC100823086 (proteasome subunit alpha type-2)
- LOC100825466 (26S proteasome regulatory subunit 10B homolog A)
- LOC100825567 (26S proteasome non-ATPase regulatory subunit 7 homolog A)
- LOC100825853 (proteasome subunit alpha type-5)
- LOC100826401 (26S proteasome non-ATPase regulatory subunit 11 homolog)
- LOC100826516 (26S proteasome non-ATPase regulatory subunit 8 homolog A)
- LOC100826582 (26S proteasome non-ATPase regulatory subunit 11 homolog)
- LOC100826657 (26S proteasome non-ATPase regulatory subunit 14 homolog)
- LOC100826927 (26S proteasome non-ATPase regulatory subunit 6)
- LOC100827039 (26S proteasome non-ATPase regulatory subunit 12 homolog A)
- LOC100827041 (probable proteasome inhibitor)
- LOC100827540 (proteasome subunit beta type-2)
- LOC100827907 (26S proteasome regulatory subunit RPN13)
- LOC100828654 (26S proteasome non-ATPase regulatory subunit 1 homolog A)
- LOC100830544 (proteasome subunit beta type-6)
- LOC100831014 (proteasome subunit beta type-3)
- LOC100831617 (26S proteasome non-ATPase regulatory subunit 12 homolog A)
- LOC100831784 (proteasome subunit beta type-4)
- LOC100832386 (proteasome subunit alpha type-7-B)
- LOC100832453 (proteasome subunit beta type-7-B)
- LOC100833280 (26S proteasome regulatory subunit 8 homolog A)
- LOC100833650 (26S proteasome non-ATPase regulatory subunit 13 homolog B)
- LOC100834731 (26S proteasome non-ATPase regulatory subunit 6)
- LOC100835050 (proteasome subunit alpha type-6)
- LOC100835233 (26S proteasome non-ATPase regulatory subunit 1 homolog A)
- LOC100835701 (26S proteasome regulatory subunit S10B homolog B)
- LOC100836191 (proteasome subunit alpha type-5)
- LOC100836232 (proteasome subunit beta type-5-A)
- LOC100836430 (proteasome subunit alpha type-4-1)
- LOC100836881 (26S proteasome non-ATPase regulatory subunit 8 homolog A)
- LOC100837620 (26S proteasome regulatory subunit 6B homolog)
- LOC100837709 (26S proteasome non-ATPase regulatory subunit 2 homolog A)
- LOC100838341 (probable 26S proteasome non-ATPase regulatory subunit 3)
- LOC100838466 (26S proteasome non-ATPase regulatory subunit 14 homolog)
- LOC100838471 (proteasome subunit alpha type-3)
- LOC100839111 (26S proteasome regulatory subunit 6B homolog)
- LOC100839188 (26S proteasome regulatory subunit 6A homolog)
- LOC100839843 (proteasome subunit alpha type-7-A)
- LOC100839896 (proteasome subunit beta type-7-A)
- LOC100840664 (probable 26S proteasome non-ATPase regulatory subunit 3)
- LOC100840734 (26S proteasome regulatory subunit 6A homolog)
- LOC100841254 (26S proteasome non-ATPase regulatory subunit 13 homolog B)
- LOC100841355 (proteasome subunit beta type-1)
- LOC100841686 (proteasome subunit beta type-1)
- LOC100841713 (26S proteasome regulatory subunit 7A)
- LOC100841877 (26S proteasome non-ATPase regulatory subunit 4 homolog)
- LOC100842529 (26S proteasome non-ATPase regulatory subunit 2 homolog A)
- LOC100842930 (26S proteasome regulatory subunit 4 homolog)
- LOC100843181 (proteasome subunit alpha type-1)
- LOC100843719 (proteasome subunit alpha type-6)
- LOC100843882 (26S proteasome regulatory subunit S10B homolog B)
- LOC100844854 (26S proteasome regulatory subunit 8 homolog A)
- LOC100845272 (proteasome subunit alpha type-4-1)
- LOC100846138 (26S proteasome regulatory subunit 4 homolog)
